Pathway: Butanoate metabolism - Denitrificimonas caeni
KEGG pathway dce00650
Organism: Denitrificimonas caeni (Prokaryotes > Bacteria > other Gammaproteobacteria > Denitrificimonas)
Genes are placed on KEGG's reference pathway by orthology. The organism may not use every step.
Class: Metabolism > Carbohydrate metabolism

GABA (gamma-Aminobutyrate) shunt (module M00027, partly present):
1. L-Glutamate => 4-Aminobutanoate. L-Glutamate <=> 4-Aminobutanoate + CO2 (R00261, EC 4.1.1.15). Catalysed by glutamate decarboxylase: O6P33_02525.
2. 4-Aminobutanoate <=> Succinate semialdehyde. Reaction R01648 or R10178. No gene is listed for this step.
3. Succinate semialdehyde => Succinate. Succinate semialdehyde + NAD+ + H2O <=> Succinate + NADH + H+ (R00713, EC 1.2.1.16). Catalysed by succinate-semialdehyde dehydrogenase / glutarate-semialdehyde dehydrogenase: gabD (O6P33_02435). Alternatively: Succinate semialdehyde + NADP+ + H2O <=> Succinate + NADPH + H+ (R00714, EC 1.2.1.16, 1.2.1.79). Catalysed by succinate-semialdehyde dehydrogenase / glutarate-semialdehyde dehydrogenase: gabD.

Further reactions:
  Acetyl-CoA <=> Acetoacetyl-CoA. 2 Acetyl-CoA <=> CoA + Acetoacetyl-CoA (R00238, EC 2.3.1.9). Catalysed by acetyl-CoA C-acetyltransferase: O6P33_11670, O6P33_11910, bktB (O6P33_07830).
  Succinate <=> Fumarate. Quinone + Succinate <=> Hydroquinone + Fumarate (R02164, EC 1.3.5.1). Catalysed by succinate dehydrogenase flavoprotein subunit: sdhA (O6P33_06690); succinate dehydrogenase iron-sulfur subunit: O6P33_06695; succinate dehydrogenase cytochrome b subunit: sdhC (O6P33_06680); succinate dehydrogenase membrane anchor subunit: sdhD (O6P33_06685).
  Pyruvate => (S)-2-Acetolactate. (S)-2-Acetolactate + CO2 <=> 2 Pyruvate (R00226, EC 2.2.1.6). Catalysed by acetolactate synthase I/II/III large subunit: O6P33_10115, O6P33_03975; acetolactate synthase I/III small subunit: ilvN (O6P33_03980).
  Pyruvate => Acetyl-CoA. 2 Reduced ferredoxin + Acetyl-CoA + CO2 + 2 H+ <=> 2 Oxidized ferredoxin + Pyruvate + CoA (R01196, EC 1.2.7.1). Catalysed by pyruvate-ferredoxin/flavodoxin oxidoreductase: nifJ (O6P33_10110).
  Crotonoyl-CoA <=> (S)-3-Hydroxybutanoyl-CoA. (S)-3-Hydroxybutanoyl-CoA <=> Crotonoyl-CoA + H2O (R03026, EC 4.2.1.17). Catalysed by 3-hydroxyacyl-CoA dehydrogenase / enoyl-CoA hydratase / 3-hydroxybutyryl-CoA epimerase / enoyl-CoA isomerase: fadB (O6P33_07230).
  (S)-3-Hydroxybutanoyl-CoA <=> Acetoacetyl-CoA. (S)-3-Hydroxybutanoyl-CoA + NAD+ <=> Acetoacetyl-CoA + NADH + H+ (R01975, EC 1.1.1.35). Catalysed by 3-hydroxyacyl-CoA dehydrogenase / enoyl-CoA hydratase / 3-hydroxybutyryl-CoA epimerase / enoyl-CoA isomerase: fadB.
  (S)-3-Hydroxybutanoyl-CoA <=> (R)-3-Hydroxybutanoyl-CoA (R03276, EC 5.1.2.3). Catalysed by 3-hydroxyacyl-CoA dehydrogenase / enoyl-CoA hydratase / 3-hydroxybutyryl-CoA epimerase / enoyl-CoA isomerase: fadB.
  (R)-3-Hydroxybutanoyl-CoA <=> Crotonoyl-CoA. (R)-3-Hydroxybutanoyl-CoA <=> Crotonoyl-CoA + H2O (R03027, EC 4.2.1.55). Catalysed by 3-hydroxybutyryl-CoA dehydratase: O6P33_05645.
  Glutaconyl-1-CoA => Crotonoyl-CoA. Glutaconyl-1-CoA <=> Crotonoyl-CoA + CO2 (R03028, EC 1.3.8.6, 7.2.4.5). Catalysed by carboxybiotin decarboxylase: O6P33_10510.
  Succinyl-CoA <=> Succinate. Succinyl-CoA + Acetate <=> Acetyl-CoA + Succinate (R10343, EC 2.8.3.18). Catalysed by succinyl-CoA:acetate CoA-transferase: O6P33_03320.
